# Cobalamin transport and metabolism - Paraburkholderia hospita
KEGG pathway phs04980
Organism: Paraburkholderia hospita (Prokaryotes > Bacteria > Betaproteobacteria > Paraburkholderia)
The steps and any description are KEGG's general ones. This genome's genes are matched to them by orthology.
Class: Organismal Systems > Digestive system

[Interactions and regulation (reference wiring, genes placed by orthology)]
C2L64_15060 [MMAB] activates Cob(II)alamin by binding.
Cobamide coenzyme activates C2L64_39985 [MUT].
Cobamide coenzyme binds C2L64_41905 [MMAA].
C2L64_41905 [MMAA] binds C2L64_39985 [MUT].

[Genes]
C2L64_15060: ATP:cob(I)alamin adenosyltransferase [K00798; EC 2.5.1.17]
C2L64_41905: methylmalonyl-CoA mutase [K07588; EC 3.6.5.-]
C2L64_39985: methylmalonyl-CoA mutase [K01847; EC 5.4.99.2]
C2L64_01220: methionine synthase [K00548; EC 2.1.1.13]
C2L64_01225: 5-methyltetrahydrofolate--homocysteine methyltransferase [K00548; EC 2.1.1.13]
